Organism: Davidia involucrata
Source: MapMan bin assignment (PLAZA 5.0)

Genes assigned to this bin (1):
- Dinv17374

MapMan bin: DNA damage response > homologous recombination repair (HR) > Smc5-Smc6 complex > NSE5-NSE6 subcomplex > component NSE6/SNI1
Identifier: 14.3.6.3.2
Parent bin: DNA damage response > homologous recombination repair (HR) > Smc5-Smc6 complex > NSE5-NSE6 subcomplex
